Organism: Escherichia coli APEC O1. Proteins placed by automatic annotation (unreviewed entries).

Member: cysteine desulfurase (EC 2.8.1.7). Genes: iscS (APECO1_3995, A0A0H2Z1H2)
  (sulfur carrier)-H + L-cysteine = (sulfur carrier)-SH + L-alanine [RHEA:43892]

Pathway: iron-sulfur cluster biosynthesis (cofactor biosynthesis) in Escherichia coli APEC O1.
